# Fructose and mannose metabolism - Metallosphaera cuprina
KEGG pathway mcn00051
Organism: Metallosphaera cuprina (Prokaryotes > Archaea > Thermoproteota > Metallosphaera)
Genes are placed on KEGG's reference pathway by orthology. The organism may not use every step.
Class: Metabolism > Carbohydrate metabolism

GDP-Man biosynthesis, Fru-6P => GDP-Man (module M01000, complete in this genome)
(1) D-Fructose 6-phosphate <=> D-Mannose 6-phosphate. D-Mannose 6-phosphate <=> D-Fructose 6-phosphate (R00772, EC 5.3.1.8). Catalysed by glucose/mannose-6-phosphate isomerase: Mcup_0425.
(2) D-Mannose 6-phosphate <=> D-Mannose 1-phosphate (R01818, EC 5.4.2.8). Catalysed by phosphomannomutase / phosphoglucomutase: Mcup_1849.
(3) D-Mannose 1-phosphate => GDP-mannose. GTP + D-Mannose 1-phosphate <=> Diphosphate + GDP-mannose (R00885, EC 2.7.7.13). Catalysed by mannose-1-phosphate guanylyltransferase: Mcup_0394.

Further reactions
  D-Fructose 1,6-bisphosphate => D-Fructose 6-phosphate. D-Fructose 1,6-bisphosphate + H2O <=> D-Fructose 6-phosphate + Orthophosphate (R00762, EC 3.1.3.11). Catalysed by fructose 1,6-bisphosphate aldolase/phosphatase: Mcup_2006.
  D-Fructose 1,6-bisphosphate <=> D-Glyceraldehyde 3-phosphate. D-Fructose 1,6-bisphosphate <=> Glycerone phosphate + D-Glyceraldehyde 3-phosphate (R01068, EC 4.1.2.13). Catalysed by fructose 1,6-bisphosphate aldolase/phosphatase: Mcup_2006; fructose-bisphosphate aldolase, class I: Mcup_1834.
  D-Glyceraldehyde 3-phosphate <=> Glycerone phosphate (R01015, EC 5.3.1.1). Catalysed by triosephosphate isomerase (TIM): Mcup_0783.
  D-Fructose 1-phosphate <=> Glycerone phosphate + D-Glyceraldehyde (R02568, EC 4.1.2.13). Catalysed by fructose 1,6-bisphosphate aldolase/phosphatase: Mcup_2006; fructose-bisphosphate aldolase, class I: Mcup_1834.
  D-Sorbitol <=> D-Fructose. D-Sorbitol + NAD+ <=> D-Fructose + NADH + H+ (R00875, EC 1.1.1.14). Catalysed by L-iditol 2-dehydrogenase: Mcup_1877.

Modules complete in this genome
  GDP-Man biosynthesis, Fru-6P => GDP-Man (M01000)
